Protein lipoylation via endogenous pathway in Nonlabens ponticola

Class: Protein modification. Proteins placed by automatic annotation (unreviewed entries).

Sub-pathway: protein N(6)-(lipoyl)lysine from octanoyl-[acyl-carrier-protein]
Step 1 of 2: lipoyl(octanoyl) transferase (EC 2.3.1.181). Genes: lipB (EJ995_06135, A0A3S9MXF6)
  octanoyl-[ACP] + L-lysyl-[protein] = N(6)-octanoyl-L-lysyl-[protein] + holo-[ACP] + H(+) [RHEA:17665]
Step 2 of 2: lipoyl synthase (EC 2.8.1.8). Genes: lipA (EJ995_12675, A0A3S9N152)
  [[Fe-S] cluster scaffold protein carrying a second [4Fe-4S](2+) cluster] + N(6)-octanoyl-L-lysyl-[protein] + 2 oxidized [2Fe-2S]-[ferredoxin] + 2 S-adenosyl-L-methionine + 4 H(+) = [[Fe-S] cluster scaffold protein] + N(6)-[(R)-dihydrolipoyl]-L-lysyl-[protein] + 4 Fe(3+) + 2 hydrogen sulfide + 2 5'-deoxyadenosine + 2 L-methionine + 2 reduced [2Fe-2S]-[ferredoxin] [RHEA:16585]
